DTTP biosynthesis in Paenarthrobacter aurescens

Class: Pyrimidine metabolism. Proteins placed by automatic annotation (unreviewed entries).

Member: thymidylate synthase (EC 2.1.1.45). Genes: thyA (AAU01_07130, A0A4Y3NFY4)
  dUMP + (6R)-5,10-methylene-5,6,7,8-tetrahydrofolate = 7,8-dihydrofolate + dTMP [RHEA:12104]
